Cell cycle - Acanthisitta chloris (rifleman)
KEGG pathway achl04110
Organism: Acanthisitta chloris (rifleman) (Eukaryotes > Animals > Birds > Passeriformes)
The steps and any description are KEGG's general ones. This genome's genes are matched to them by orthology.
Class: Cellular Processes > Cell growth and death

Mitotic cell cycle progression is accomplished through a reproducible sequence of events, DNA replication (S phase) and mitosis (M phase) separated temporally by gaps known as G1 and G2 phases. Cyclin-dependent kinases (CDKs) are key regulatory enzymes, each consisting of a catalytic CDK subunit and an activating cyclin subunit. CDKs regulate the cell's progression through the phases of the cell cycle by modulating the activity of key substrates. Downstream targets of CDKs include transcription factor E2F and its regulator Rb. Precise activation and inactivation of CDKs at specific points in the cell cycle are required for orderly cell division. Cyclin-CDK inhibitors (CKIs), such as p16Ink4a, p15Ink4b, p27Kip1, and p21Cip1, are involved in the negative regulation of CDK activities, thus providing a pathway through which the cell cycle is negatively regulated. Eukaryotic cells respond to DNA damage by activating signaling pathways that promote cell cycle arrest and DNA repair. In response to DNA damage, the checkpoint kinase ATM phosphorylates and activates Chk2, which in turn directly phosphorylates and activates p53 tumor suppressor protein. p53 and its transcriptional targets play an important role in both G1 and G2 checkpoints. ATR-Chk1-mediated protein degradation of Cdc25A protein phosphatase is also a mechanism conferring intra-S-phase checkpoint activation.

[Interactions and regulation (reference wiring, genes placed by orthology)]
- 103801526 [GSK3B] inhibits CCND1/CCND2/103799979 [CCND3] by phosphorylation.
- The complex of 103809398 [SMAD4] + SMAD3/103809583 [SMAD2]/103809640 [SMAD2] induces expression of CDKN1A.
- CDKN1A inhibits the complex of CDK6 + CCND1/CCND2/103799979 [CCND3], CCNE2/CCNE1 and CCNA2/CCNA1.
- The complex of CDK6 + CCND1/CCND2/103799979 [CCND3] inhibits RBL1/RBL2 and RB1 by phosphorylation.
- RBL1/RBL2 dissociates from the complex of TFDP1/TFDP2 + E2F5/E2F4.
- RB1 dissociates from the complex of TFDP1/TFDP2 + E2F3/103810728 [transcription factor E2F2].
- The complex of TFDP1/TFDP2 + E2F3/103810728 [transcription factor E2F2] induces expression of CCNE2/CCNE1.
- CCNE2/CCNE1 inhibits CDKN1B and RB1 by phosphorylation.
- CDKN1B binds the complex of CDK6 + CCND1/CCND2/103799979 [CCND3].
- CDKN1B inhibits CCNA2/CCNA1.
- CCNA2/CCNA1 inhibits RB1, E2F3/103810728 [transcription factor E2F2] and FZR1 by phosphorylation.
- TGFB2/TGFB3 indirectly activates SMAD3/103809583 [SMAD2]/103809640 [SMAD2].
- The complex of SKP1/103804006 [CUL1]/103803839 [RBX1] + SKP2 inhibits CDKN1B and CDKN1A by ubiquitination.
- MDM2 inhibits RB1.
- ATM/ATR activates CHEK1/CHEK2 by phosphorylation.
- CHEK1/CHEK2 inhibits CDC25A by phosphorylation.
- CDC25A activates CDK6 and CDK1 by dephosphorylation.
- TTK activates MAD1L1 by phosphorylation.
- MAD1L1 activates MAD2L1/MAD2L2.
- CDKN2C inhibits the complex of CDK6 + CCND1/CCND2/103799979 [CCND3].
- GADD45B activates PCNA.
- GADD45B inhibits CCNB2/103808424 [CCNB1].
- PCNA inhibits the complex of CDK6 + CCND1/CCND2/103799979 [CCND3].
- SFN inhibits CCNB2/103808424 [CCNB1].
- BUB1 binds BUB3.
- The complex of BUB1B + MAD2L1/MAD2L2 + BUB3 inhibits ANAPC2 group (ANAPC2, CDC27, ANAPC4, ANAPC5, CDC16, ANAPC7, CDC23, ANAPC10, ANAPC13, ANAPC15, ANAPC16, 103800202 [APC1]).
- The complex of CDC20 + ANAPC2 group inhibits PTTG1 by ubiquitination.
- The complex of CDC20 + ANAPC2 group indirectly activates the complex of FZR1 + ANAPC2 group.
- The complex of FZR1 + ANAPC2 group inhibits PLK1 by ubiquitination.
- The complex of CDK7 + CCNH activates CDK1 by phosphorylation.
- The complex of CDK1 + CCNA2/CCNA1 phosphorylates RB1.
- The complex of CDK1 + CCNB2/103808424 [CCNB1] activates PLK1 by phosphorylation.
- The complex of SKP1/103804006 [CUL1]/103803839 [RBX1] + SKP2 inhibits CCNE2/CCNE1 by ubiquitination.
- ABL1 binds RB1.
- 103805181 [HDAC1_2]/103808384 [HDAC1_2] binds RB1.
- WEE1/103811973 [WEE1] inhibits CDK1 by phosphorylation.
- CDKN1A indirectly inhibits FBXO5.
- The complex of FBXO5 + ANAPC2 group inhibits FZR1.
- 103798248 [CDC14]/103799969 [CDC14] activates the complex of FZR1 + ANAPC2 group by dephosphorylation.

[Genes]
- CCNE2 (103796994): G1/S-specific cyclin-E2 [K06626]
- YWHAG (103797193): 14-3-3 protein gamma [K16198]
- 103797343: 14-3-3 protein theta-like [K16197]
- DDX11 (103797553): LOW QUALITY PROTEIN: probable ATP-dependent RNA helicase DDX11 [K11273; EC 5.6.2.7]
- ANAPC13 (103797581): anaphase-promoting complex subunit 13 [K12456]
- TFDP1 (103797644): transcription factor Dp-1 [K04683]
- RB1 (103797711): retinoblastoma-associated protein [K06618]
- CDC45 (103797843): cell division control protein 45 homolog [K06628]
- MCM3 (103797988): DNA replication licensing factor MCM3 [K02541; EC 5.6.2.3]
- CCNE1 (103798235): LOW QUALITY PROTEIN: G1/S-specific cyclin-E1 [K06626]
- 103798248: dual specificity protein phosphatase CDC14A-like [K06639; EC 3.1.3.16, 3.1.3.48]
- ANAPC16 (103798704): anaphase-promoting complex subunit 16 isoform X1 [K25229]
- ESCO1 (103798716): N-acetyltransferase ESCO1 [K11268; EC 2.3.1.-]
- CDK6 (103798992): cyclin-dependent kinase 6 [K02091; EC 2.7.11.22]
- PPP2R5A (103799059): serine/threonine-protein phosphatase 2A 56 kDa regulatory subunit alpha isoform [K11584]
- CDC27 (103799073): LOW QUALITY PROTEIN: cell division cycle protein 27 homolog [K03350]
- STAG1 (103799256): cohesin subunit SA-1 isoform X1 [K06671]
- MDM2 (103799310): E3 ubiquitin-protein ligase Mdm2 isoform X1 [K06643; EC 2.3.2.27]
- MCM2 (103799564): DNA replication licensing factor MCM2 [K02540; EC 5.6.2.3]
- WEE1 (103799579): wee1-like protein kinase [K06632; EC 2.7.11.1]
- CDK1 (103799675): cyclin-dependent kinase 1 isoform X1 [K02087; EC 2.7.11.22, 2.7.11.23]
- RAD21 (103799720): double-strand-break repair protein rad21 homolog [K06670]
- 103799810: serine/threonine-protein phosphatase 2A catalytic subunit alpha isoform [K04382; EC 3.1.3.16]
- E2F5 (103799912): transcription factor E2F5 [K04682]
- 103799969: dual specificity protein phosphatase CDC14B-like [K06639; EC 3.1.3.16, 3.1.3.48]
- 103799979: LOW QUALITY PROTEIN: G1/S-specific cyclin-D3-like [K10152]
- PTTG1 (103800050): securin [K06635]
- ORC4 (103800111): origin recognition complex subunit 4 [K02606]
- FZR1 (103800151): fizzy-related protein homolog isoform X1 [K03364]
- PCNA (103800185): proliferating cell nuclear antigen [K04802]
- 103800202: LOW QUALITY PROTEIN: anaphase-promoting complex subunit 1-like [K03348]
- KNL1 (103800257): protein CASC5 [K11542]
- SGO1 (103800611): shugoshin-like 1 [K11580]
- PDS5A (103800806): sister chromatid cohesion protein PDS5 homolog [K11267]
- MCM4 (103800882): DNA replication licensing factor MCM4 [K02212; EC 5.6.2.3]
- PPP2R5C (103801135): serine/threonine-protein phosphatase 2A 56 kDa regulatory subunit gamma isoform [K11584]
- TICRR (103801184): LOW QUALITY PROTEIN: treslin [K26117]
- ANAPC5 (103801340): anaphase-promoting complex subunit 5 isoform X1 [K03352]
- 103801526: glycogen synthase kinase-3 beta [K03083; EC 2.7.11.26]
- CCND2 (103801578): G1/S-specific cyclin-D2 [K10151]
- 103801669: LOW QUALITY PROTEIN: DNA replication licensing factor MCM6-like [K02542; EC 5.6.2.3]
- CCNB2 (103801751): G2/mitotic-specific cyclin-B2 [K21770]
- YWHAB (103801879): 14-3-3 protein beta/alpha [K16197]
- ORC1 (103802080): LOW QUALITY PROTEIN: origin recognition complex subunit 1 [K02603]
- CDKN1B (103802142): cyclin-dependent kinase inhibitor 1B [K06624]
- ORC2 (103802232): origin recognition complex subunit 2 [K02604]
- ANAPC4 (103802258): anaphase-promoting complex subunit 4 [K03351]
- ATRX (103802341): LOW QUALITY PROTEIN: transcriptional regulator ATRX [K10779]
- CDC23 (103802522): cell division cycle protein 23 homolog [K03355]
- NDC80 (103802811): kinetochore protein NDC80 homolog [K11547]
- TFDP2 (103803031): transcription factor Dp-2 isoform X1 [K09392]
- HDAC8 (103803159): histone deacetylase 8 [K11405; EC 3.5.1.98]
- PPP2R5D (103803273): serine/threonine-protein phosphatase 2A 56 kDa regulatory subunit delta isoform isoform X1 [K11584]
- DBF4 (103803306): protein DBF4 homolog [K06629]
- ATM (103803496): LOW QUALITY PROTEIN: serine-protein kinase ATM [K04728; EC 2.7.11.1]
- RBL1 (103803504): retinoblastoma-like protein 1 [K04681]
- MAU2 (103803593): LOW QUALITY PROTEIN: MAU2 chromatid cohesion factor homolog [K11266]
- 103803839: RING-box protein 1-like [K03868; EC 2.3.2.32]
- ANAPC15 (103803990): anaphase-promoting complex subunit 15 [K25228]
- 103804006: cullin-1 [K03347]
- CDC16 (103804013): cell division cycle protein 16 homolog [K03353]
- CCNA2 (103804288): cyclin-A2 [K06627]
- SFN (103804501): 14-3-3 protein sigma [K06644]
- MAD2L2 (103805121): mitotic spindle assembly checkpoint protein MAD2B [K13728]
- 103805181: histone deacetylase 1 [K06067; EC 3.5.1.98]
- PDS5B (103805594): LOW QUALITY PROTEIN: sister chromatid cohesion protein PDS5 homolog [K11267]
- YWHAH (103805790): 14-3-3 protein eta [K16198]
- PPP2R5E (103805862): serine/threonine-protein phosphatase 2A 56 kDa regulatory subunit epsilon isoform isoform X1 [K11584]
- TTK (103806080): dual specificity protein kinase TTK [K08866; EC 2.7.12.1]
- 103806196: serine/threonine-protein phosphatase 2A catalytic subunit beta isoform [K04382; EC 3.1.3.16]
- E2F4 (103806262): transcription factor E2F4 [K04682]
- CDKN1A (103806291): cyclin-dependent kinase inhibitor 1 [K06625]
- CDC25A (103806323): M-phase inducer phosphatase 1 [K06645; EC 3.1.3.48]
- YWHAE (103806596): 14-3-3 protein epsilon isoform X1 [K06630]
- SMC1B (103806640): structural maintenance of chromosomes protein 1B [K06636]
- CDT1 (103806735): DNA replication factor Cdt1 [K10727]
- GADD45B (103806780): growth arrest and DNA damage-inducible protein GADD45 beta [K04402]
- PRKDC (103806799): DNA-dependent protein kinase catalytic subunit [K06642; EC 2.7.11.1]
- MTBP (103807024): mdm2-binding protein [K26116]
- ATR (103807086): LOW QUALITY PROTEIN: serine/threonine-protein kinase ATR [K06640; EC 2.7.11.1]
- SKP1 (103807215): S-phase kinase-associated protein 1 [K03094]
- CHEK2 (103807248): serine/threonine-protein kinase Chk2 [K06641; EC 2.7.11.1]
- ORC6 (103807398): origin recognition complex subunit 6 [K02608]
- CHEK1 (103807438): serine/threonine-protein kinase Chk1 [K02216; EC 2.7.11.1]
- STAG2 (103807495): cohesin subunit SA-2 isoform X1 [K06671]
- CCNH (103807588): LOW QUALITY PROTEIN: cyclin-H [K06634]
- PLK1 (103807661): LOW QUALITY PROTEIN: serine/threonine-protein kinase PLK1 [K06631; EC 2.7.11.21]
- RBL2 (103807663): retinoblastoma-like protein 2 [K16332]
- CDC20 (103807766): cell division cycle protein 20 homolog [K03363]
- TGFB3 (103807798): transforming growth factor beta-3 [K13377]
- 103807982: cohesin subunit SA-2-like [K06671]
- SKP2 (103808307): S-phase kinase-associated protein 2 [K03875]
- 103808384: histone deacetylase 2 [K06067; EC 3.5.1.98]
- 103808424: LOW QUALITY PROTEIN: G2/mitotic-specific cyclin-B1-like [K05868]
- MCM5 (103808588): DNA replication licensing factor MCM5 [K02209; EC 5.6.2.3]
- MAD2L1 (103808595): mitotic spindle assembly checkpoint protein MAD2A [K02537]
- CCNA1 (103808638): cyclin-A1 [K06627]
- CDC7 (103808738): LOW QUALITY PROTEIN: cell division cycle 7-related protein kinase [K02214; EC 2.7.11.1]
- SMAD3 (103808962): mothers against decapentaplegic homolog 3 [K23605]
- ANAPC7 (103809026): anaphase-promoting complex subunit 7 [K03354]
- BUB1B (103809294): mitotic checkpoint serine/threonine-protein kinase BUB1 beta [K06637; EC 2.7.11.1]
- FBXO5 (103809392): F-box only protein 5 [K10292]
- 103809398: LOW QUALITY PROTEIN: mothers against decapentaplegic homolog 4-like [K04501]
- ORC5 (103809485): origin recognition complex subunit 5 [K02607]
- MAD1L1 (103809540): mitotic spindle assembly checkpoint protein MAD1 [K06679]
- YWHAZ (103809543): 14-3-3 protein zeta/delta [K16197]
- BUB3 (103809554): mitotic checkpoint protein BUB3 [K02180]
- 103809583: mothers against decapentaplegic homolog 2 [K04500]
- 103809640: mothers against decapentaplegic homolog 2-like [K04500]
- ANAPC2 (103809780): anaphase-promoting complex subunit 2 [K03349]
- CDK7 (103810112): cyclin-dependent kinase 7 [K02202; EC 2.7.11.22, 2.7.11.23]
- ORC3 (103810281): origin recognition complex subunit 3 [K02605]
- SMC3 (103810624): structural maintenance of chromosomes protein 3 [K06669]
- ABL1 (103810632): tyrosine-protein kinase ABL1 isoform X1 [K06619; EC 2.7.10.2]
- CCND1 (103810712): G1/S-specific cyclin-D1 [K04503]
- 103810728: LOW QUALITY PROTEIN: transcription factor E2F2-like [K09389]
- TRIP13 (103810758): pachytene checkpoint protein 2 homolog [K22399]
- ANAPC10 (103811020): anaphase-promoting complex subunit 10 [K03357]
- TGFB2 (103811139): transforming growth factor beta-2 isoform X1 [K13376]
- CDKN2C (103811242): cyclin-dependent kinase 4 inhibitor [K06622]
- EP300 (103811286): histone acetyltransferase p300 [K04498; EC 2.3.1.48]
- WAPL (103811340): wings apart-like protein homolog [K25163]
- ZBTB17 (103811486): zinc finger and BTB domain-containing protein 17 [K10500]
- BUB1 (103811524): LOW QUALITY PROTEIN: mitotic checkpoint serine/threonine-protein kinase BUB1 [K02178; EC 2.7.11.1]
- CREBBP (103811709): LOW QUALITY PROTEIN: CREB-binding protein [K04498; EC 2.3.1.48]
- 103811973: wee1-like protein kinase 2 [K06632; EC 2.7.11.1]
- ESCO2 (103812008): N-acetyltransferase ESCO2 [K11268; EC 2.3.1.-]
- E2F3 (103812097): transcription factor E2F3 [K06620]

[Related pathways]
- DNA replication; MAPK signaling pathway; Ubiquitin mediated proteolysis; Apoptosis
